7,8-dihydroneopterin triphosphate biosynthesis in Acromyrmex insinuator

Class: Cofactor biosynthesis. Proteins placed by automatic annotation (unreviewed entries).

Sub-pathway: 7,8-dihydroneopterin triphosphate from GTP
Step 1 of 1: GTP cyclohydrolase I (EC 3.5.4.16). Genes: Pu (G6Z75_0004474, A0A836EF87)
  GTP + H2O = 7,8-dihydroneopterin 3'-triphosphate + formate + H(+) [RHEA:17473]
